Other types of O-glycan biosynthesis - Kovacikia minuta
KEGG pathway kov00514
Organism: Kovacikia minuta (Prokaryotes > Bacteria > Cyanobacteriota > Kovacikia)
Projected from a reference pathway through KEGG orthologs, so not all of it need apply to this organism.
Class: Metabolism > Glycan biosynthesis and metabolism

Reactions:
  Dolichyl phosphate D-mannose + [Protein]-L-serine <=> Dolichyl phosphate + G13027 (R07620, EC 2.4.1.109). Catalysed by dolichyl-phosphate-mannose-protein mannosyltransferase: K9N68_01805.
